A KEGG organism pathway
Organism: Pseudomonas luteola (Prokaryotes > Bacteria > other Gammaproteobacteria > Pseudomonas)
The steps and any description are KEGG's general ones. This genome's genes are matched to them by orthology.

Genes
* FOB45_14620: peptidylprolyl isomerase A [K03767; EC 5.2.1.8]

The pathway described above: Viral life cycle - HIV-1 - Pseudomonas luteola
KEGG pathway plul03250
Class: Genetic Information Processing > Information processing in viruses
